Isopentenyl diphosphate biosynthesis via mevalonate pathway in Gigaspora margarita

Class: Isoprenoid biosynthesis. Proteins placed by automatic annotation (unreviewed entries).

Sub-pathway: isopentenyl diphosphate from (R)-mevalonate
Step 2 of 3: phosphomevalonate kinase (EC 2.7.4.2). Genes: F8M41_002673 (A0A8H4A927)
  (R)-5-phosphomevalonate + ATP = (R)-5-diphosphomevalonate + ADP [RHEA:16341]
Step 3 of 3: diphosphomevalonate decarboxylase (EC 4.1.1.33). Genes: F8M41_006204 (A0A8H3X6W1)
  (R)-5-diphosphomevalonate + ATP = isopentenyl diphosphate + ADP + CO2 + phosphate [RHEA:23732]
